Menaquinone biosynthesis in Flavihumibacter solisilvae

Class: Quinol/quinone metabolism. Proteins placed by automatic annotation (unreviewed entries).

Sub-pathway: menaquinol from 1,4-dihydroxy-2-naphthoate
Step 2 of 2: demethylmenaquinone methyltransferase (EC 2.1.1.163). Genes: menG (OI18_20495, A0A0C1IF78)
  a 2-demethylmenaquinol + S-adenosyl-L-methionine = a menaquinol + S-adenosyl-L-homocysteine + H(+) [RHEA:42640]

Not placed at a step:
Member: 5,8-dihydroxy-2-naphthoate synthase (EC 4.1.99.29). Genes: mqnD (OI18_18515, A0A0C1L0W4)
  cyclic dehypoxanthinylfutalosinate = 1,4-dihydroxy-6-naphthoate + dihydroxyacetone [RHEA:33087]
Member: chorismate dehydratase (EC 4.2.1.151). Genes: mqnA (OI18_17895, A0A0C1IGL6)
  chorismate = 3-[(1-carboxyvinyl)-oxy]benzoate + H2O [RHEA:40051]
